A KEGG organism pathway
Organism: Sphingomonas suaedae (Prokaryotes > Bacteria > Alphaproteobacteria > Sphingomonas)
Projected from a reference pathway through KEGG orthologs, so not all of it need apply to this organism.

Reaction sequence 1
1) Pyruvate + Thiamin diphosphate => 2-(alpha-Hydroxyethyl)thiamine diphosphate. Pyruvate + Thiamin diphosphate <=> 2-(alpha-Hydroxyethyl)thiamine diphosphate + CO2 (R00014, EC 1.2.4.1). Catalysed by pyruvate dehydrogenase E1 component subunit alpha: pdhA (FPZ54_02335); pyruvate dehydrogenase E1 component subunit beta: FPZ54_02340.
2) 2-(alpha-Hydroxyethyl)thiamine diphosphate + Enzyme N6-(lipoyl)lysine <=> [Dihydrolipoyllysine-residue acetyltransferase] S-acetyldihydrolipoyllysine + Thiamin diphosphate (R03270, EC 1.2.4.1). Catalysed by pyruvate dehydrogenase E1 component subunit alpha: pdhA; pyruvate dehydrogenase E1 component subunit beta: FPZ54_02340.
3) [Dihydrolipoyllysine-residue acetyltransferase] S-acetyldihydrolipoyllysine => Acetyl-CoA + Enzyme N6-(dihydrolipoyl)lysine. Acetyl-CoA + Enzyme N6-(dihydrolipoyl)lysine <=> CoA + [Dihydrolipoyllysine-residue acetyltransferase] S-acetyldihydrolipoyllysine (R02569, EC 2.3.1.12). Catalysed by pyruvate dehydrogenase E2 component (dihydrolipoyllysine-residue acetyltransferase): FPZ54_01050.
- Alternative to steps 1-3: Pyruvate => Acetyl-CoA. Pyruvate + CoA + NAD+ <=> Acetyl-CoA + CO2 + NADH + H+ (R00209, EC 1.2.1.104). Catalysed by pyruvate dehydrogenase E1 component subunit alpha: pdhA; pyruvate dehydrogenase E1 component subunit beta: FPZ54_02340; dihydrolipoyl dehydrogenase: lpdA (FPZ54_01070), lpdA (FPZ54_09705); pyruvate dehydrogenase E2 component (dihydrolipoyllysine-residue acetyltransferase): FPZ54_01050.
4) Enzyme N6-(dihydrolipoyl)lysine <=> Enzyme N6-(lipoyl)lysine. Enzyme N6-(dihydrolipoyl)lysine + NAD+ <=> Enzyme N6-(lipoyl)lysine + NADH + H+ (R07618, EC 1.8.1.4). Catalysed by dihydrolipoyl dehydrogenase: lpdA.

Reaction sequence 2
1) Octanoyl-[acp] => [Lipoyl-carrier protein E2]-N6-octanoyl-L-lysine. Octanoyl-[acp] + Lipoyl-carrier protein E2 <=> [Lipoyl-carrier protein E2]-N6-octanoyl-L-lysine + Acyl-carrier protein (R12427, EC 2.3.1.181). Catalysed by lipoyl(octanoyl) transferase: lipB (FPZ54_10080).
2) [Lipoyl-carrier protein E2]-N6-octanoyl-L-lysine => Enzyme N6-(dihydrolipoyl)lysine. [Lipoyl-carrier protein E2]-N6-octanoyl-L-lysine + [Fe-S] cluster scaffold protein carrying a [4Fe-4S]2+ cluster + 2 S-Adenosyl-L-methionine + 2 Reduced [2Fe-2S] ferredoxin + 8 H+ <=> Enzyme N6-(dihydrolipoyl)lysine + [Fe-S] cluster scaffold protein + 2 Hydrogen sulfide + 4 Fe2+ + 2 L-Methionine + 2 5'-Deoxyadenosine + 2 Oxidized [2Fe-2S] ferredoxin (R12423, EC 2.8.1.8). Catalysed by lipoyl synthase: lipA (FPZ54_04775).
3) From the substrate of step 1: Octanoyl-[acp] => [Glycine cleavage system H]-N6-octanoyl-L-lysine. Octanoyl-[acp] + Glycine cleavage system H <=> [Glycine cleavage system H]-N6-octanoyl-L-lysine + Acyl-carrier protein (R12428, EC 2.3.1.181). Catalysed by lipoyl(octanoyl) transferase: lipB.
4) [Glycine cleavage system H]-N6-octanoyl-L-lysine => Dihydrolipoylprotein. [Glycine cleavage system H]-N6-octanoyl-L-lysine + [Fe-S] cluster scaffold protein carrying a [4Fe-4S]2+ cluster + 2 S-Adenosyl-L-methionine + 2 Reduced [2Fe-2S] ferredoxin + 8 H+ <=> Dihydrolipoylprotein + [Fe-S] cluster scaffold protein + 2 Hydrogen sulfide + 4 Fe2+ + 2 L-Methionine + 2 5'-Deoxyadenosine + 2 Oxidized [2Fe-2S] ferredoxin (R12424, EC 2.8.1.8). Catalysed by lipoyl synthase: lipA.

Reaction sequence 3
1) Glycine + Lipoylprotein <=> [Protein]-S8-aminomethyldihydrolipoyllysine + CO2 (R03425, EC 1.4.4.2). Catalysed by glycine cleavage system P protein (glycine dehydrogenase) subunit 1: FPZ54_09835; glycine cleavage system P protein (glycine dehydrogenase) subunit 2: FPZ54_09830.
2) [Protein]-S8-aminomethyldihydrolipoyllysine + Tetrahydrofolate <=> Dihydrolipoylprotein + 5,10-Methylenetetrahydrofolate + Ammonia (R04125, EC 2.1.2.10). Catalysed by glycine cleavage system T protein (aminomethyltransferase): gcvT (FPZ54_09845).
3) Dihydrolipoylprotein <=> Lipoylprotein. Dihydrolipoylprotein + NAD+ <=> Lipoylprotein + NADH + H+ (R03815, EC 1.8.1.4). Catalysed by dihydrolipoyl dehydrogenase: lpdA.
4) From the substrate of step 2: Glycine + Tetrahydrofolate => Ammonia + 5,10-Methylenetetrahydrofolate. Glycine + Tetrahydrofolate + NAD+ <=> 5,10-Methylenetetrahydrofolate + Ammonia + CO2 + NADH + H+ (R01221, EC 1.4.1.27). Catalysed by glycine cleavage system P protein (glycine dehydrogenase) subunit 1: FPZ54_09835; glycine cleavage system P protein (glycine dehydrogenase) subunit 2: FPZ54_09830; dihydrolipoyl dehydrogenase: lpdA; glycine cleavage system T protein (aminomethyltransferase): gcvT; glycine cleavage system H protein: gcvH (FPZ54_09840).

Further reactions
- Links Enzyme N6-(dihydrolipoyl)lysine + 2-Methylpropanoyl-CoA and [Dihydrolipoyllysine-residue (2-methylpropanoyl)transferase] S-(2-methylpropanoyl)dihydrolipoyllysine. 2-Methylpropanoyl-CoA + Enzyme N6-(dihydrolipoyl)lysine <=> CoA + [Dihydrolipoyllysine-residue (2-methylpropanoyl)transferase] S-(2-methylpropanoyl)dihydrolipoyllysine (R02662, EC 2.3.1.168). Catalysed by 2-oxoisovalerate dehydrogenase E2 component (dihydrolipoyl transacylase): FPZ54_15400.
- Links Enzyme N6-(dihydrolipoyl)lysine + (S)-2-Methylbutanoyl-CoA and [Dihydrolipoyllysine-residue (2-methylpropanoyl)transferase] S-(2-methylbutanoyl)dihydrolipoyllysine. (S)-2-Methylbutanoyl-CoA + Enzyme N6-(dihydrolipoyl)lysine <=> CoA + [Dihydrolipoyllysine-residue (2-methylpropanoyl)transferase] S-(2-methylbutanoyl)dihydrolipoyllysine (R03174, EC 2.3.1.168). Catalysed by 2-oxoisovalerate dehydrogenase E2 component (dihydrolipoyl transacylase): FPZ54_15400.
- Links Enzyme N6-(dihydrolipoyl)lysine + 3-Methylbutanoyl-CoA and [Dihydrolipoyllysine-residue (2-methylpropanoyl)transferase] S-(3-methylbutanoyl)dihydrolipoyllysine. 3-Methylbutanoyl-CoA + Enzyme N6-(dihydrolipoyl)lysine <=> CoA + [Dihydrolipoyllysine-residue (2-methylpropanoyl)transferase] S-(3-methylbutanoyl)dihydrolipoyllysine (R04097, EC 2.3.1.168). Catalysed by 2-oxoisovalerate dehydrogenase E2 component (dihydrolipoyl transacylase): FPZ54_15400.
- 2-Oxoglutarate + Thiamin diphosphate => 3-Carboxy-1-hydroxypropyl-ThPP. 2-Oxoglutarate + Thiamin diphosphate <=> 3-Carboxy-1-hydroxypropyl-ThPP + CO2 (R00621, EC 1.2.4.2). Catalysed by 2-oxoglutarate dehydrogenase E1 component: FPZ54_09690.
- 3-Carboxy-1-hydroxypropyl-ThPP + Enzyme N6-(lipoyl)lysine <=> [Dihydrolipoyllysine-residue succinyltransferase] S-succinyldihydrolipoyllysine + Thiamin diphosphate (R03316, EC 1.2.4.2). Catalysed by 2-oxoglutarate dehydrogenase E1 component: FPZ54_09690.
- Links Thiamin diphosphate + 3-Methyl-2-oxobutanoic acid and 2-Methyl-1-hydroxypropyl-ThPP. 3-Methyl-2-oxobutanoic acid + Thiamin diphosphate <=> 2-Methyl-1-hydroxypropyl-ThPP + CO2 (R07599, EC 1.2.4.4). Catalysed by 2-oxoisovalerate dehydrogenase E1 component subunit alpha: FPZ54_15410; 2-oxoisovalerate dehydrogenase E1 component subunit beta: FPZ54_15405.
- Links 2-Methyl-1-hydroxypropyl-ThPP + Enzyme N6-(lipoyl)lysine and Thiamin diphosphate + [Dihydrolipoyllysine-residue (2-methylpropanoyl)transferase] S-(2-methylpropanoyl)dihydrolipoyllysine. 2-Methyl-1-hydroxypropyl-ThPP + Enzyme N6-(lipoyl)lysine <=> [Dihydrolipoyllysine-residue (2-methylpropanoyl)transferase] S-(2-methylpropanoyl)dihydrolipoyllysine + Thiamin diphosphate (R07600, EC 1.2.4.4). Catalysed by 2-oxoisovalerate dehydrogenase E1 component subunit alpha: FPZ54_15410; 2-oxoisovalerate dehydrogenase E1 component subunit beta: FPZ54_15405.
- Links Thiamin diphosphate + 4-Methyl-2-oxopentanoate and 3-Methyl-1-hydroxybutyl-ThPP. 4-Methyl-2-oxopentanoate + Thiamin diphosphate <=> 3-Methyl-1-hydroxybutyl-ThPP + CO2 (R07601, EC 1.2.4.4). Catalysed by 2-oxoisovalerate dehydrogenase E1 component subunit alpha: FPZ54_15410; 2-oxoisovalerate dehydrogenase E1 component subunit beta: FPZ54_15405.
- Links 3-Methyl-1-hydroxybutyl-ThPP + Enzyme N6-(lipoyl)lysine and Thiamin diphosphate + [Dihydrolipoyllysine-residue (2-methylpropanoyl)transferase] S-(3-methylbutanoyl)dihydrolipoyllysine. 3-Methyl-1-hydroxybutyl-ThPP + Enzyme N6-(lipoyl)lysine <=> [Dihydrolipoyllysine-residue (2-methylpropanoyl)transferase] S-(3-methylbutanoyl)dihydrolipoyllysine + Thiamin diphosphate (R07602, EC 1.2.4.4). Catalysed by 2-oxoisovalerate dehydrogenase E1 component subunit alpha: FPZ54_15410; 2-oxoisovalerate dehydrogenase E1 component subunit beta: FPZ54_15405.
- Links Thiamin diphosphate + (S)-3-Methyl-2-oxopentanoic acid and 2-Methyl-1-hydroxybutyl-ThPP. (S)-3-Methyl-2-oxopentanoic acid + Thiamin diphosphate <=> 2-Methyl-1-hydroxybutyl-ThPP + CO2 (R07603, EC 1.2.4.4). Catalysed by 2-oxoisovalerate dehydrogenase E1 component subunit alpha: FPZ54_15410; 2-oxoisovalerate dehydrogenase E1 component subunit beta: FPZ54_15405.
- Links 2-Methyl-1-hydroxybutyl-ThPP + Enzyme N6-(lipoyl)lysine and Thiamin diphosphate + [Dihydrolipoyllysine-residue (2-methylpropanoyl)transferase] S-(2-methylbutanoyl)dihydrolipoyllysine. 2-Methyl-1-hydroxybutyl-ThPP + Enzyme N6-(lipoyl)lysine <=> [Dihydrolipoyllysine-residue (2-methylpropanoyl)transferase] S-(2-methylbutanoyl)dihydrolipoyllysine + Thiamin diphosphate (R07604, EC 1.2.4.4). Catalysed by 2-oxoisovalerate dehydrogenase E1 component subunit alpha: FPZ54_15410; 2-oxoisovalerate dehydrogenase E1 component subunit beta: FPZ54_15405.
- [Dihydrolipoyllysine-residue succinyltransferase] S-glutaryldihydrolipoyllysine => Enzyme N6-(dihydrolipoyl)lysine + Glutaryl-CoA. Glutaryl-CoA + Enzyme N6-(dihydrolipoyl)lysine <=> CoA + [Dihydrolipoyllysine-residue succinyltransferase] S-glutaryldihydrolipoyllysine (R02571, EC 2.3.1.61). Catalysed by 2-oxoglutarate dehydrogenase E2 component (dihydrolipoamide succinyltransferase): odhB (FPZ54_09695).
- [Dihydrolipoyllysine-residue succinyltransferase] S-succinyldihydrolipoyllysine => Succinyl-CoA + Enzyme N6-(dihydrolipoyl)lysine. Succinyl-CoA + Enzyme N6-(dihydrolipoyl)lysine <=> CoA + [Dihydrolipoyllysine-residue succinyltransferase] S-succinyldihydrolipoyllysine (R02570, EC 2.3.1.61). Catalysed by 2-oxoglutarate dehydrogenase E2 component (dihydrolipoamide succinyltransferase): odhB.

Name of this pathway: Lipoic acid metabolism - Sphingomonas suaedae
KEGG pathway ssua00785
Class: Metabolism > Metabolism of cofactors and vitamins

Modules complete in this genome
- Glycine cleavage system (M00621)
- Pyruvate oxidation, pyruvate => acetyl-CoA (M00307)
- Lipoic acid biosynthesis, plants and bacteria, octanoyl-ACP => dihydrolipoyl-E2/H (M00881)
